RNA processing > organelle machinery > pre-mRNA splicing > mitochondrial RNA splicing > group-II intron splicing > splicing factor (MISF68)
Cardamine hirsuta, MapMan bin assignment (PLAZA 5.0)

Identifier: 16.11.4.2.1.11
Parent bin: RNA processing > organelle machinery > pre-mRNA splicing > mitochondrial RNA splicing > group-II intron splicing

Genes assigned to this bin (1):
- CARHR091140
